Organism: Cardamine hirsuta
Source: MapMan bin assignment (PLAZA 5.0)

Genes assigned to this bin (5):
CARHR107030, CARHR109950, CARHR237580, CARHR243330, CARHR272030

MapMan bin: Chromatin organisation > histone chaperone activities > CAF1 histone chaperone complex > component CAF1c/MSI
Identifier: 12.2.1.3
Parent bin: Chromatin organisation > histone chaperone activities > CAF1 histone chaperone complex
